Organism: Dissulfuribacter thermophilus. Proteins placed by automatic annotation (unreviewed entries).

Member: trehalose-phosphatase (EC 3.1.3.12). Genes: DBT_1121 (A0A1B9F6B2)
  alpha,alpha-trehalose 6-phosphate + H2O = alpha,alpha-trehalose + phosphate [RHEA:23420]

Pathway: trehalose biosynthesis (glycan biosynthesis) in Dissulfuribacter thermophilus.
